MapMan bin: Nucleotide metabolism > purines > catabolism > NSH1-NSH2 nucleoside hydrolase heterodimer
Species: Aegilops tauschii
Database: MapMan bin assignment (PLAZA 5.0)
Identifier: 6.1.5.3
Parent bin: Nucleotide metabolism > purines > catabolism
Child terms with annotated genes: Nucleotide metabolism > purines > catabolism > NSH1-NSH2 nucleoside hydrolase heterodimer > component NSH1 (1)

Nucleotide metabolism > purines > catabolism > NSH1-NSH2 nucleoside hydrolase heterodimer > component NSH1 (1):
AET1Gv20139300
